One subsystem of EMBL GEMs Pseudomonas formosensis JCM 18415, a genome-scale metabolic model of Pseudomonas formosensis JCM 18415: 6 reactions and 5 genes.
The model file names no subsystems; reactions are grouped by the subsystem or pathway that their identifiers have in BiGG, VMH, KEGG or MetaCyc, so a group may be only a fragment of its pathway.

1. Fatty acid synthase  n C140, EC 2.3.1.85
   Dodecanoate (n-C12:0) + 3 H+ + Malonyl-CoA + 2 NADPH → CO2 + CoA + H2O + 2 NADP+ + Tetradecanoate (n-C14:0)  (cytosol)
   Genes: WP_090536941.1

2. Fatty acid oxidation (tetradecanoate)
   ATP + 7 CoA + 6 FAD + 6 H2O + 6 NAD+ + Tetradecanoate (n-C14:0) → 7 Acetyl-CoA + AMP + 6 FADH2 + 6 H+ + 6 NADH + Diphosphate  (cytosol)
   Genes: WP_090536676.1 and WP_090538182.1 and WP_090538682.1 and WP_090540931.1

3. PLIPA1E160, EC 3.1.1.32
   H2O + Phosphatidylethanolamine (dihexadecanoyl, n-C16:0) → 2-Acyl-sn-glycero-3-phosphoethanolamine (n-C16:0) + H+ + Hexadecanoate (n-C16:0)  (cytosol)

4. Fatty acid oxidation (n-C16:0)
   ATP + 8 CoA + 7 FAD + 7 H2O + Hexadecanoate (n-C16:0) + 7 NAD+ → 8 Acetyl-CoA + AMP + 7 FADH2 + 7 H+ + 7 NADH + Diphosphate  (cytosol)
   Genes: WP_090536676.1 and WP_090538182.1 and WP_090538682.1 and WP_090540931.1

5. PLIPA1E180, EC 3.1.1.32
   H2O + Phosphatidylethanolamine (dioctadecanoyl, n-C18:0) → 2-Acyl-sn-glycero-3-phosphoethanolamine (n-C18:0) + H+ + Octadecanoate (n-C18:0)  (cytosol)

6. Fatty acid oxidation (octadecanoate)
   ATP + 9 CoA + 8 FAD + 8 H2O + 8 NAD+ + Octadecanoate (n-C18:0) → 9 Acetyl-CoA + AMP + 8 FADH2 + 8 H+ + 8 NADH + Diphosphate  (cytosol)
   Genes: WP_090536676.1 and WP_090538182.1 and WP_090538682.1 and WP_090540931.1

Subsystem: Fatty Acid Metabolism